Organism: Candidatus Nitrosopelagicus brevis CN25, genome GCF_000812185.1 (Nitrososphaerota); 16 of 33 orthologous groups of one pathway present.

- RplA, Ribosomal protein L1 (COG0081): T478_RS05560 (WP_048105852.1, 218 aa)
- RplB, Ribosomal protein L2 (COG0090): T478_RS00560 (WP_048104363.1, 247 aa)
- RplC, Ribosomal protein L3 (COG0087): T478_RS03525 (WP_048105298.1, 331 aa)
- RplD, Ribosomal protein L4 (COG0088): T478_RS03520 (WP_048105296.1, 270 aa)
- RplE, Ribosomal protein L5 (COG0094): T478_RS03465 (WP_048105276.1, 173 aa)
- RplF, Ribosomal protein L6P/L9E (COG0097): T478_RS03450 (WP_048105268.1, 185 aa)
- RplJ, Ribosomal protein L10 (COG0244): T478_RS05565 (WP_048105854.1, 288 aa)
- RplK, Ribosomal protein L11 (COG0080): T478_RS05550 (WP_048105848.1, 161 aa)
- RplM, Ribosomal protein L13 (COG0102): T478_RS01970 (WP_052433833.1, 164 aa)
- RplN, Ribosomal protein L14 (COG0093): T478_RS03480 (WP_048105281.1, 143 aa)
- RplO, Ribosomal protein L15 (COG0200): T478_RS05475 (WP_048105813.1, 159 aa)
- RplP, Ribosomal protein L16/L10AE (COG0197): T478_RS02090 (WP_048104800.1, 164 aa)
- RplR, Ribosomal protein L18 (COG0256): T478_RS05490 (WP_048105823.1, 161 aa)
- RplV, Ribosomal protein L22 (COG0091): T478_RS03505 (WP_048105291.1, 152 aa)
- RplW, Ribosomal protein L23 (COG0089): T478_RS03515 (WP_048105294.1, 88 aa)
- RpmD, Ribosomal protein L30/L7E (COG1841): T478_RS05480 (WP_048105819.1, 155 aa)
Not found in this genome: RplI (COG0359), RplL (COG0222), RplQ (COG0203), RplS (COG0335), RplT (COG0292), RplU (COG0261), RplX (COG0198), RplY (COG1825), RpmA (COG0211), RpmB (COG0227), RpmC (COG0255), RpmE (COG0254), RpmF (COG0333), RpmG (COG0267), RpmH (COG0230), RpmI (COG0291), RpmJ (COG0257)

Pathway or system: Ribosome 50S subunit.
